Fatty acid beta-oxidation in Streptomyces seoulensis

Class: Lipid metabolism. Proteins placed by automatic annotation (unreviewed entries).

Member: 3-hydroxyacyl-CoA dehydrogenase (EC 1.1.1.35). Genes: D0Z67_22965 (A0A4P6TZ06), D0Z67_24630 (A0A4P6U4T2)
  a (3S)-3-hydroxyacyl-CoA + NAD(+) = a 3-oxoacyl-CoA + NADH + H(+) [RHEA:22432]
